Organism: Tenacibaculum skagerrakense. Proteins placed by automatic annotation (unreviewed entries).

Sub-pathway: D-glyceraldehyde 3-phosphate and glycerone phosphate from D-glucose
Step 2 of 4: glucose-6-phosphate isomerase (EC 5.3.1.9). Genes: pgi (EV195_101240, A0A4R2P0E9)
  alpha-D-glucose 6-phosphate = beta-D-fructose 6-phosphate [RHEA:11816]
Step 3 of 4: 6-phosphofructokinase (EC 2.7.1.11). Genes: pfkA (EV195_102234, A0A4R2NXV3)
  beta-D-fructose 6-phosphate + ATP = beta-D-fructose 1,6-bisphosphate + ADP + H(+) [RHEA:16109]
Step 4 of 4: fructose-bisphosphate aldolase (EC 4.1.2.13). Genes: EV195_101546 (A0A4R2P158)
  beta-D-fructose 1,6-bisphosphate = D-glyceraldehyde 3-phosphate + dihydroxyacetone phosphate [RHEA:14729]

Sub-pathway: D-glyceraldehyde 3-phosphate from glycerone phosphate
Step 1 of 1: triose-phosphate isomerase (EC 5.3.1.1). Genes: tpiA (EV195_101822, A0A4R2P212)
  D-glyceraldehyde 3-phosphate = dihydroxyacetone phosphate [RHEA:18585]

Sub-pathway: pyruvate from D-glyceraldehyde 3-phosphate
Step 2 of 5: phosphoglycerate kinase (EC 2.7.2.3). Genes: pgk (EV195_101248, A0A4R2P1X6)
  (2R)-3-phosphoglycerate + ATP = (2R)-3-phospho-glyceroyl phosphate + ADP [RHEA:14801]
Step 3 of 5: phosphoglycerate mutase (2,3-diphosphoglycerate-dependent) (EC 5.4.2.11); phosphoglycerate mutase (2,3-diphosphoglycerate-independent) (EC 5.4.2.12). Genes: gpmI (EV195_104107, A0A4V2SLX0)
  (2R)-2-phosphoglycerate = (2R)-3-phosphoglycerate [RHEA:15901]
Step 4 of 5: phosphopyruvate hydratase (EC 4.2.1.11). Genes: eno (EV195_10267, A0A4R2NX11)
  (2R)-2-phosphoglycerate = phosphoenolpyruvate + H2O [RHEA:10164]
Step 5 of 5: pyruvate kinase (EC 2.7.1.40). Genes: EV195_101353 (A0A4R2P2R9)
  pyruvate + ATP = phosphoenolpyruvate + ADP + H(+) [RHEA:18157]

Pathway: glycolysis (carbohydrate degradation) in Tenacibaculum skagerrakense.
